Organism: Mycobacterium ulcerans Agy99. Proteins placed by automatic annotation (unreviewed entries).

Member: diacylglycerol O-acyltransferase (EC 2.3.1.20). Genes: MUL_1193 (A0PN49), MUL_1313 (A0PNF3), MUL_1818 (A0PPM5), MUL_2057 (A0PQ72), MUL_2420 (A0PR03), MUL_2706 (A0PRQ4), MUL_3125 (A0PSP1), MUL_3161 (A0PSR5), MUL_3162 (A0PSR6), MUL_3271 (A0PT05), MUL_3765 (A0PU54), MUL_4351 (A0PVI4)
  an acyl-CoA + a 1,2-diacyl-sn-glycerol = a triacyl-sn-glycerol + CoA [RHEA:10868]

Pathway: triacylglycerol biosynthesis (glycerolipid metabolism) in Mycobacterium ulcerans Agy99.
